Pathway: Streptomycin biosynthesis - Pseudomyxococcus hansupus
KEGG pathway mym00521
Organism: Pseudomyxococcus hansupus (Prokaryotes > Bacteria > Myxococcota > Pseudomyxococcus)
The steps and any description are KEGG's general ones. This genome's genes are matched to them by orthology.
Only part of this genome's gene assignments is listed here.
Class: Metabolism > Biosynthesis of other secondary metabolites

[dTDP-L-Rha biosynthesis, Glc-1P => dTDP-L-Rha (module M00793, complete in this genome)]
1. D-Glucose 1-phosphate => dTDP-glucose. dTTP + D-Glucose 1-phosphate <=> Diphosphate + dTDP-glucose (R02328, EC 2.7.7.24). Catalysed by glucose-1-phosphate thymidylyltransferase: A176_002286.
2. dTDP-glucose => dTDP-4-oxo-6-deoxy-D-glucose. dTDP-glucose <=> dTDP-4-oxo-6-deoxy-D-glucose + H2O (R06513, EC 4.2.1.46). Catalysed by dTDP-glucose 4,6-dehydratase: A176_002284, A176_003408.
3. dTDP-4-oxo-6-deoxy-D-glucose <=> dTDP-4-dehydro-beta-L-rhamnose (R06514, EC 5.1.3.13). Catalysed by dTDP-4-dehydrorhamnose 3,5-epimerase: A176_002287.
4. dTDP-4-dehydro-beta-L-rhamnose => dTDP-L-rhamnose. dTDP-L-rhamnose + NADP+ <=> dTDP-4-dehydro-beta-L-rhamnose + NADPH + H+ (R02777, EC 1.1.1.133). Catalysed by dTDP-4-dehydrorhamnose reductase: A176_002285.

[Further reactions]
  D-Glucose 1-phosphate <=> D-Glucose 6-phosphate (R08639, EC 5.4.2.2). Catalysed by phosphoglucomutase: A176_001989; phosphomannomutase / phosphoglucomutase: A176_000386.
  D-Glucose 6-phosphate <=> 1D-myo-Inositol 3-phosphate (R07324, EC 5.5.1.4). Catalysed by myo-inositol-1-phosphate synthase: A176_006544.
  1D-myo-Inositol 3-phosphate => myo-Inositol. 1D-myo-Inositol 3-phosphate + H2O <=> myo-Inositol + Orthophosphate (R01187, EC 3.1.3.25). Catalysed by myo-inositol-1(or 4)-monophosphatase: A176_005073.
  D-Glucose => D-Glucose 6-phosphate. ATP + D-Glucose <=> ADP + D-Glucose 6-phosphate (R00299, EC 2.7.1.2). Catalysed by glucokinase: A176_000388, A176_005929.

[Modules complete in this genome]
  dTDP-L-Rha biosynthesis, Glc-1P => dTDP-L-Rha (M00793)
